Clusters of the STRING functional association network
Organism: Coniella lustricola

Amino acid transport across the plasma membrane, and Alpha-1,2-mannosidase, putative: A0A2T2ZS47 (Amino acid permease-domain-containing protein); A0A2T2ZTD5 (Amino acid permease-domain-containing protein); A0A2T2ZTZ1 (Amidase signature domain-containing protein); A0A2T2ZU02 (RmlC-like cupin domain-containing protein); A0A2T2ZUG1 (Putative general amino acid permease); A0A2T2ZUT8 (Alpha-1,3-glucan synthase Ags2); A0A2T2ZV17 (Glycosyl hydrolase); A0A2T2ZVH1 (D-ser_dehydrat domain-containing protein); A0A2T2ZW37 (Glycoside hydrolase family 92 protein); A0A2T2ZX43 (Amino acid permease/ SLC12A domain-containing protein); A0A2T2ZYC5 (Fatty-acid amide hydrolase); A0A2T2ZYJ1 (Amino acid permease-like protein); katG (Catalase-peroxidase); A0A2T3A0S6 (Putative amino acid transporter); A0A2T3A124 (Uncharacterized protein); A0A2T3A1Y4 (Family 31 glycosyl hydrolase); katG-2 (Catalase-peroxidase); A0A2T3A409 (N-acetyltransferase domain-containing protein); A0A2T3A421 (Fungal-specific transcription factor domain-domain-containing protein); A0A2T3A432 (Type I 3-dehydroquinase-domain-containing protein); A0A2T3A4P7 (CBM1 domain-containing protein); A0A2T3A5L7 (Amino acid/polyamine transporter I); A0A2T3A6F8 (Alpha-amylase); A0A2T3A7E1 (Amino acid permease/ SLC12A domain-containing protein); A0A2T3A7K2 (Amino acid permease-domain-containing protein); A0A2T3A887 (Aamy domain-containing protein); A0A2T3A8G3 (Amino acid transporter-like protein); A0A2T3A8G6 (Amino acid permease/ SLC12A domain-containing protein); A0A2T3A9U5 (Uncharacterized protein); A0A2T3AA88 (Amino acid permease-domain-containing protein); A0A2T3AAX3 (Fe2OG dioxygenase domain-containing protein); A0A2T3AB09 (Amino acid permease); A0A2T3AB67 (Amino acid permease/ SLC12A domain-containing protein); A0A2T3ACB2 (Tryptophan permease); A0A2T3ACD5 (Amino acid permease); A0A2T3ACD8 (Amino acid permease/ SLC12A domain-containing protein); A0A2T3ACR0 (AAT family amino acid transporter); A0A2T3AD18 (Amino acid permease/ SLC12A domain-containing protein); A0A2T3ADA6 (Alpha-amylase-like protein); A0A2T3AE43 (Amino acid permease-domain-containing protein); A0A2T3AFP4 (Alpha-glucosidase); A0A2T3AH73 (Glycosyl hydrolases family 31-domain-containing protein); A0A2T3AI46 (Uncharacterized protein); A0A2T3AI94 (Uncharacterized protein); A0A2T3AIY0 (Arginine permease); A0A2T3AJ67 (Glycoside hydrolase superfamily); A0A2T3AJY5 (Amino acid permease-domain-containing protein); A0A2T3ALR5 (Glucan 1,4-alpha-maltohexaosidase); A0A2T3AM66 (Alpha amylase); A0A2T3AM72 (Alpha amylase); A0A2T3AMM3 (Alpha-amylase); A0A2T3ANT6 (Glycoside hydrolase family 92 protein)
Mixed, incl. RHO GTPases activate PKNs, and AKT phosphorylates targets in the nucleus: A0A2T2ZZS0 (Phorbol-ester/DAG-type domain-containing protein); A0A2T3A2A0 (Kinase-like domain-containing protein); A0A2T3A5N0 (Rap-GAP domain-containing protein); A0A2T3A918 (Uncharacterized protein); A0A2T3ACW1 (14-3-3 domain-containing protein); A0A2T3AD31 (Uncharacterized protein); A0A2T3ADV9 (Kinase-like domain-containing protein); A0A2T3AH79 (Serine/threonine protein kinase-like protein); A0A2T3AL51 (Wings apart-like protein regulation of heterochromatin-domain-containi); A0A2T3AMJ8 (DNA damage checkpoint protein rad24); A0A2T3ANG0 (Non-specific serine/threonine protein kinase)
Amino acid transport across the plasma membrane: A0A2T2ZS47 (Amino acid permease-domain-containing protein); A0A2T2ZTD5 (Amino acid permease-domain-containing protein); A0A2T2ZTZ1 (Amidase signature domain-containing protein); A0A2T2ZU02 (RmlC-like cupin domain-containing protein); A0A2T2ZUG1 (Putative general amino acid permease); A0A2T2ZUT8 (Alpha-1,3-glucan synthase Ags2); A0A2T2ZX43 (Amino acid permease/ SLC12A domain-containing protein); A0A2T2ZYC5 (Fatty-acid amide hydrolase); A0A2T2ZYJ1 (Amino acid permease-like protein); katG (Catalase-peroxidase); A0A2T3A0S6 (Putative amino acid transporter); A0A2T3A124 (Uncharacterized protein); A0A2T3A1Y4 (Family 31 glycosyl hydrolase); katG-2 (Catalase-peroxidase); A0A2T3A409 (N-acetyltransferase domain-containing protein); A0A2T3A421 (Fungal-specific transcription factor domain-domain-containing protein); A0A2T3A432 (Type I 3-dehydroquinase-domain-containing protein); A0A2T3A5L7 (Amino acid/polyamine transporter I); A0A2T3A6F8 (Alpha-amylase); A0A2T3A7E1 (Amino acid permease/ SLC12A domain-containing protein); A0A2T3A7K2 (Amino acid permease-domain-containing protein); A0A2T3A887 (Aamy domain-containing protein); A0A2T3A8G3 (Amino acid transporter-like protein); A0A2T3A8G6 (Amino acid permease/ SLC12A domain-containing protein); A0A2T3A9U5 (Uncharacterized protein); A0A2T3AA88 (Amino acid permease-domain-containing protein); A0A2T3AAX3 (Fe2OG dioxygenase domain-containing protein); A0A2T3AB09 (Amino acid permease); A0A2T3AB67 (Amino acid permease/ SLC12A domain-containing protein); A0A2T3ACB2 (Tryptophan permease); A0A2T3ACD5 (Amino acid permease); A0A2T3ACD8 (Amino acid permease/ SLC12A domain-containing protein); A0A2T3ACR0 (AAT family amino acid transporter); A0A2T3AD18 (Amino acid permease/ SLC12A domain-containing protein); A0A2T3ADA6 (Alpha-amylase-like protein); A0A2T3AE43 (Amino acid permease-domain-containing protein); A0A2T3AFP4 (Alpha-glucosidase); A0A2T3AH73 (Glycosyl hydrolases family 31-domain-containing protein); A0A2T3AI46 (Uncharacterized protein); A0A2T3AI94 (Uncharacterized protein); A0A2T3AIY0 (Arginine permease); A0A2T3AJ67 (Glycoside hydrolase superfamily); A0A2T3AJY5 (Amino acid permease-domain-containing protein); A0A2T3ALR5 (Glucan 1,4-alpha-maltohexaosidase); A0A2T3AM66 (Alpha amylase); A0A2T3AM72 (Alpha amylase); A0A2T3AMM3 (Alpha-amylase)
Amino acid transport across the plasma membrane: A0A2T2ZS47 (Amino acid permease-domain-containing protein); A0A2T2ZTD5 (Amino acid permease-domain-containing protein); A0A2T2ZTZ1 (Amidase signature domain-containing protein); A0A2T2ZUG1 (Putative general amino acid permease); A0A2T2ZUT8 (Alpha-1,3-glucan synthase Ags2); A0A2T2ZX43 (Amino acid permease/ SLC12A domain-containing protein); A0A2T2ZYC5 (Fatty-acid amide hydrolase); A0A2T2ZYJ1 (Amino acid permease-like protein); katG (Catalase-peroxidase); A0A2T3A0S6 (Putative amino acid transporter); A0A2T3A1Y4 (Family 31 glycosyl hydrolase); katG-2 (Catalase-peroxidase); A0A2T3A409 (N-acetyltransferase domain-containing protein); A0A2T3A5L7 (Amino acid/polyamine transporter I); A0A2T3A6F8 (Alpha-amylase); A0A2T3A7E1 (Amino acid permease/ SLC12A domain-containing protein); A0A2T3A7K2 (Amino acid permease-domain-containing protein); A0A2T3A887 (Aamy domain-containing protein); A0A2T3A8G3 (Amino acid transporter-like protein); A0A2T3A8G6 (Amino acid permease/ SLC12A domain-containing protein); A0A2T3A9U5 (Uncharacterized protein); A0A2T3AA88 (Amino acid permease-domain-containing protein); A0A2T3AAX3 (Fe2OG dioxygenase domain-containing protein); A0A2T3AB09 (Amino acid permease); A0A2T3AB67 (Amino acid permease/ SLC12A domain-containing protein); A0A2T3ACB2 (Tryptophan permease); A0A2T3ACD5 (Amino acid permease); A0A2T3ACD8 (Amino acid permease/ SLC12A domain-containing protein); A0A2T3ACR0 (AAT family amino acid transporter); A0A2T3AD18 (Amino acid permease/ SLC12A domain-containing protein); A0A2T3ADA6 (Alpha-amylase-like protein); A0A2T3AE43 (Amino acid permease-domain-containing protein); A0A2T3AFP4 (Alpha-glucosidase); A0A2T3AH73 (Glycosyl hydrolases family 31-domain-containing protein); A0A2T3AI46 (Uncharacterized protein); A0A2T3AIY0 (Arginine permease); A0A2T3AJ67 (Glycoside hydrolase superfamily); A0A2T3AJY5 (Amino acid permease-domain-containing protein); A0A2T3ALR5 (Glucan 1,4-alpha-maltohexaosidase); A0A2T3AM66 (Alpha amylase); A0A2T3AM72 (Alpha amylase); A0A2T3AMM3 (Alpha-amylase)
Amino acid transport across the plasma membrane: A0A2T2ZS47 (Amino acid permease-domain-containing protein); A0A2T2ZTD5 (Amino acid permease-domain-containing protein); A0A2T2ZTZ1 (Amidase signature domain-containing protein); A0A2T2ZUG1 (Putative general amino acid permease); A0A2T2ZUT8 (Alpha-1,3-glucan synthase Ags2); A0A2T2ZYC5 (Fatty-acid amide hydrolase); katG (Catalase-peroxidase); A0A2T3A0S6 (Putative amino acid transporter); A0A2T3A1Y4 (Family 31 glycosyl hydrolase); katG-2 (Catalase-peroxidase); A0A2T3A409 (N-acetyltransferase domain-containing protein); A0A2T3A5L7 (Amino acid/polyamine transporter I); A0A2T3A6F8 (Alpha-amylase); A0A2T3A7K2 (Amino acid permease-domain-containing protein); A0A2T3A887 (Aamy domain-containing protein); A0A2T3A8G3 (Amino acid transporter-like protein); A0A2T3A8G6 (Amino acid permease/ SLC12A domain-containing protein); A0A2T3A9U5 (Uncharacterized protein); A0A2T3AA88 (Amino acid permease-domain-containing protein); A0A2T3AAX3 (Fe2OG dioxygenase domain-containing protein); A0A2T3AB09 (Amino acid permease); A0A2T3AB67 (Amino acid permease/ SLC12A domain-containing protein); A0A2T3ACB2 (Tryptophan permease); A0A2T3ACD5 (Amino acid permease); A0A2T3ACD8 (Amino acid permease/ SLC12A domain-containing protein); A0A2T3ACR0 (AAT family amino acid transporter); A0A2T3AD18 (Amino acid permease/ SLC12A domain-containing protein); A0A2T3ADA6 (Alpha-amylase-like protein); A0A2T3AE43 (Amino acid permease-domain-containing protein); A0A2T3AFP4 (Alpha-glucosidase); A0A2T3AH73 (Glycosyl hydrolases family 31-domain-containing protein); A0A2T3AJ67 (Glycoside hydrolase superfamily); A0A2T3AJY5 (Amino acid permease-domain-containing protein); A0A2T3ALR5 (Glucan 1,4-alpha-maltohexaosidase); A0A2T3AM66 (Alpha amylase); A0A2T3AM72 (Alpha amylase); A0A2T3AMM3 (Alpha-amylase)
Amino acid transport across the plasma membrane: A0A2T2ZS47 (Amino acid permease-domain-containing protein); A0A2T2ZTD5 (Amino acid permease-domain-containing protein); A0A2T2ZTZ1 (Amidase signature domain-containing protein); A0A2T2ZUT8 (Alpha-1,3-glucan synthase Ags2); A0A2T2ZYC5 (Fatty-acid amide hydrolase); katG (Catalase-peroxidase); A0A2T3A0S6 (Putative amino acid transporter); A0A2T3A1Y4 (Family 31 glycosyl hydrolase); katG-2 (Catalase-peroxidase); A0A2T3A409 (N-acetyltransferase domain-containing protein); A0A2T3A5L7 (Amino acid/polyamine transporter I); A0A2T3A6F8 (Alpha-amylase); A0A2T3A7K2 (Amino acid permease-domain-containing protein); A0A2T3A887 (Aamy domain-containing protein); A0A2T3A8G3 (Amino acid transporter-like protein); A0A2T3A8G6 (Amino acid permease/ SLC12A domain-containing protein); A0A2T3A9U5 (Uncharacterized protein); A0A2T3AA88 (Amino acid permease-domain-containing protein); A0A2T3AAX3 (Fe2OG dioxygenase domain-containing protein); A0A2T3ACR0 (AAT family amino acid transporter); A0A2T3AD18 (Amino acid permease/ SLC12A domain-containing protein); A0A2T3ADA6 (Alpha-amylase-like protein); A0A2T3AE43 (Amino acid permease-domain-containing protein); A0A2T3AFP4 (Alpha-glucosidase); A0A2T3AH73 (Glycosyl hydrolases family 31-domain-containing protein); A0A2T3AJ67 (Glycoside hydrolase superfamily); A0A2T3AJY5 (Amino acid permease-domain-containing protein); A0A2T3ALR5 (Glucan 1,4-alpha-maltohexaosidase); A0A2T3AM66 (Alpha amylase); A0A2T3AM72 (Alpha amylase); A0A2T3AMM3 (Alpha-amylase)
Mixed, incl. Glycosyl hydrolase, family 13, catalytic domain, and Amino acid/polyamine transporter I: A0A2T2ZS47 (Amino acid permease-domain-containing protein); A0A2T2ZTZ1 (Amidase signature domain-containing protein); A0A2T2ZUT8 (Alpha-1,3-glucan synthase Ags2); A0A2T2ZYC5 (Fatty-acid amide hydrolase); katG (Catalase-peroxidase); A0A2T3A1Y4 (Family 31 glycosyl hydrolase); katG-2 (Catalase-peroxidase); A0A2T3A409 (N-acetyltransferase domain-containing protein); A0A2T3A5L7 (Amino acid/polyamine transporter I); A0A2T3A6F8 (Alpha-amylase); A0A2T3A7K2 (Amino acid permease-domain-containing protein); A0A2T3A887 (Aamy domain-containing protein); A0A2T3A9U5 (Uncharacterized protein); A0A2T3AA88 (Amino acid permease-domain-containing protein); A0A2T3AAX3 (Fe2OG dioxygenase domain-containing protein); A0A2T3ACR0 (AAT family amino acid transporter); A0A2T3AD18 (Amino acid permease/ SLC12A domain-containing protein); A0A2T3ADA6 (Alpha-amylase-like protein); A0A2T3AFP4 (Alpha-glucosidase); A0A2T3AH73 (Glycosyl hydrolases family 31-domain-containing protein); A0A2T3AJ67 (Glycoside hydrolase superfamily); A0A2T3AJY5 (Amino acid permease-domain-containing protein); A0A2T3ALR5 (Glucan 1,4-alpha-maltohexaosidase); A0A2T3AM66 (Alpha amylase); A0A2T3AM72 (Alpha amylase); A0A2T3AMM3 (Alpha-amylase)
VEGFR2 mediated cell proliferation, and AKT phosphorylates targets in the nucleus: A0A2T2ZZS0 (Phorbol-ester/DAG-type domain-containing protein); A0A2T3A2A0 (Kinase-like domain-containing protein); A0A2T3ADV9 (Kinase-like domain-containing protein); A0A2T3AH79 (Serine/threonine protein kinase-like protein); A0A2T3ANG0 (Non-specific serine/threonine protein kinase)
Glycosyl hydrolase, family 13, catalytic domain, and Amino acid/polyamine transporter I: A0A2T2ZS47 (Amino acid permease-domain-containing protein); A0A2T2ZTZ1 (Amidase signature domain-containing protein); A0A2T2ZUT8 (Alpha-1,3-glucan synthase Ags2); A0A2T2ZYC5 (Fatty-acid amide hydrolase); A0A2T3A1Y4 (Family 31 glycosyl hydrolase); A0A2T3A5L7 (Amino acid/polyamine transporter I); A0A2T3A6F8 (Alpha-amylase); A0A2T3A7K2 (Amino acid permease-domain-containing protein); A0A2T3A9U5 (Uncharacterized protein); A0A2T3AA88 (Amino acid permease-domain-containing protein); A0A2T3AAX3 (Fe2OG dioxygenase domain-containing protein); A0A2T3ADA6 (Alpha-amylase-like protein); A0A2T3AFP4 (Alpha-glucosidase); A0A2T3AH73 (Glycosyl hydrolases family 31-domain-containing protein); A0A2T3AJ67 (Glycoside hydrolase superfamily); A0A2T3AJY5 (Amino acid permease-domain-containing protein); A0A2T3ALR5 (Glucan 1,4-alpha-maltohexaosidase); A0A2T3AM66 (Alpha amylase); A0A2T3AM72 (Alpha amylase); A0A2T3AMM3 (Alpha-amylase)
Glycosyl hydrolase, family 13, catalytic domain, and Galactose mutarotase, N-terminal barrel: A0A2T2ZTZ1 (Amidase signature domain-containing protein); A0A2T3A1Y4 (Family 31 glycosyl hydrolase); A0A2T3A6F8 (Alpha-amylase); A0A2T3A7K2 (Amino acid permease-domain-containing protein); A0A2T3A9U5 (Uncharacterized protein); A0A2T3ADA6 (Alpha-amylase-like protein); A0A2T3AFP4 (Alpha-glucosidase); A0A2T3AH73 (Glycosyl hydrolases family 31-domain-containing protein); A0A2T3AJ67 (Glycoside hydrolase superfamily); A0A2T3AJY5 (Amino acid permease-domain-containing protein); A0A2T3ALR5 (Glucan 1,4-alpha-maltohexaosidase); A0A2T3AM72 (Alpha amylase); A0A2T3AMM3 (Alpha-amylase)
Alpha-amylase-like, and Galactose mutarotase, N-terminal barrel: A0A2T3A1Y4 (Family 31 glycosyl hydrolase); A0A2T3A6F8 (Alpha-amylase); A0A2T3AH73 (Glycosyl hydrolases family 31-domain-containing protein); A0A2T3AM72 (Alpha amylase); A0A2T3AMM3 (Alpha-amylase)
Amino acid permease, and Alpha-glucan metabolic process: A0A2T2ZS47 (Amino acid permease-domain-containing protein); A0A2T2ZUT8 (Alpha-1,3-glucan synthase Ags2); A0A2T3A5L7 (Amino acid/polyamine transporter I); A0A2T3AA88 (Amino acid permease-domain-containing protein); A0A2T3AM66 (Alpha amylase)
14-3-3 domain, and TSC1-TSC2 complex: A0A2T3A5N0 (Rap-GAP domain-containing protein); A0A2T3ACW1 (14-3-3 domain-containing protein); A0A2T3AD31 (Uncharacterized protein); A0A2T3AL51 (Wings apart-like protein regulation of heterochromatin-domain-containi); A0A2T3AMJ8 (DNA damage checkpoint protein rad24)
Magnesium transporter Alr1-like, and Mitochondrial magnesium ion transmembrane transport: A0A2T2ZVM8 (LETM1-like protein-domain-containing protein); A0A2T3A5N9 (Magnesium transporter ALR2); A0A2T3ADZ2 (Magnesium transporter); A0A2T3AE22 (Uncharacterized protein); A0A2T3AJ14 (Uncharacterized protein)
Mixed, incl. Pex14 N-terminal domain, and LAS seventeen-binding protein 5: A0A2T2ZS87 (Uncharacterized protein); A0A2T3A4B3 (Acyl-CoA N-acyltransferase); A0A2T3A6A1 (Uncharacterized protein); A0A2T3ADW1 (Peroxisomal membrane anchor protein conserved region-domain-containing); A0A2T3AEF8 (Uncharacterized protein); A0A2T3AJF0 (DUF5353 domain-containing protein); A0A2T3AM00 (Uncharacterized protein)
Ion channel regulatory protein UNC-93, and GAF domain: A0A2T2ZTW8 (Haloacid dehalogenase-like hydrolase); A0A2T3A5U3 (Major facilitator superfamily domain-containing protein); A0A2T3A9Y1 (Major facilitator superfamily domain-containing protein); A0A2T3AFD4 (Uncharacterized protein); A0A2T3AFR5 (GAF domain-like protein)
Mostly uncharacterized, incl. CFEM domain, and EthD domain: A0A2T2ZS59 (CFEM domain-containing protein); A0A2T2ZSP6 (Uncharacterized protein); A0A2T2ZTN5 (Uncharacterized protein); A0A2T2ZU42 (Uncharacterized protein); A0A2T2ZUK3 (Uncharacterized protein); A0A2T2ZWP9 (Uncharacterized protein); A0A2T2ZYG9 (UbiA prenyltransferase family-domain-containing protein); A0A2T2ZYK1 (Uncharacterized protein); A0A2T3A085 (Uncharacterized protein); A0A2T3A468 (Uncharacterized protein); A0A2T3A4C8 (Uncharacterized protein); A0A2T3A580 (Uncharacterized protein); A0A2T3A5U6 (Uncharacterized protein); A0A2T3A682 (Uncharacterized protein); A0A2T3A688 (Uncharacterized protein); A0A2T3A6C0 (EthD domain-containing protein); A0A2T3A738 (Uncharacterized protein); A0A2T3A9L6 (CFEM domain-containing protein); A0A2T3AA98 (Uncharacterized protein); A0A2T3AE73 (Uncharacterized protein); A0A2T3AHR4 (Integral membrane protein)
Mixed, incl. EthD domain, and Starch and sucrose metabolism: A0A2T2ZSP6 (Uncharacterized protein); A0A2T2ZTN5 (Uncharacterized protein); A0A2T2ZU42 (Uncharacterized protein); A0A2T2ZUK3 (Uncharacterized protein); A0A2T2ZYK1 (Uncharacterized protein); A0A2T3A085 (Uncharacterized protein); A0A2T3A468 (Uncharacterized protein); A0A2T3A4C8 (Uncharacterized protein); A0A2T3A5U6 (Uncharacterized protein); A0A2T3A682 (Uncharacterized protein); A0A2T3A688 (Uncharacterized protein); A0A2T3A6C0 (EthD domain-containing protein); A0A2T3A738 (Uncharacterized protein); A0A2T3AA98 (Uncharacterized protein); A0A2T3AE73 (Uncharacterized protein); A0A2T3AHR4 (Integral membrane protein)
Starch and sucrose metabolism, and Pantothenate and CoA biosynthesis: A0A2T2ZSP6 (Uncharacterized protein); A0A2T2ZTN5 (Uncharacterized protein); A0A2T2ZU42 (Uncharacterized protein); A0A2T2ZYK1 (Uncharacterized protein); A0A2T3AA98 (Uncharacterized protein); A0A2T3AHR4 (Integral membrane protein)
Mixed, incl. EthD domain, and Methyltransferase domain: A0A2T3A468 (Uncharacterized protein); A0A2T3A682 (Uncharacterized protein); A0A2T3A688 (Uncharacterized protein); A0A2T3A6C0 (EthD domain-containing protein); A0A2T3AE73 (Uncharacterized protein)
Response to hypoxia, and CFEM domain: A0A2T2ZS59 (CFEM domain-containing protein); A0A2T2ZWP9 (Uncharacterized protein); A0A2T2ZYG9 (UbiA prenyltransferase family-domain-containing protein); A0A2T3A580 (Uncharacterized protein); A0A2T3A9L6 (CFEM domain-containing protein)
Heat shock factor, and 14-3-3 protein: A0A2T2ZXS5 (14-3-3 domain-containing protein); A0A2T3A0R9 (Glycogen synthase kinase 3-like protein); A0A2T3ADG3 (HSF-type DNA-binding-domain-containing protein); A0A2T3ADR4 (HSF-type DNA-binding-domain-containing protein); A0A2T3AH95 (Uncharacterized protein)
Mixed, incl. N-terminal protein acetyltransferase complex, and Negative cofactor 2 complex: A0A2T2ZSD1 (Acyl-CoA N-acyltransferase); A0A2T2ZTF4 (Sm domain-containing protein); A0A2T2ZUY5 (Uncharacterized protein); A0A2T2ZV96 (N-acetyltransferase 5); A0A2T2ZWX9 (Histone-fold-containing protein); A0A2T2ZXN4 (Uncharacterized protein); A0A2T3A043 (Uncharacterized protein); A0A2T3A0C6 (NMDA receptor-regulated protein 1-domain-containing protein); A0A2T3A0N9 (Uncharacterized protein); A0A2T3A0Z4 (Histone-fold-containing protein); A0A2T3A126 (Acyl-CoA N-acyltransferase); A0A2T3A3R0 (Mak10 subunit, NatC N-terminal acetyltransferase-domain-containing pro); A0A2T3A740 (N-acetyltransferase B complex non catalytic subunit-domain-containing ); A0A2T3AA36 (N-acetyltransferase domain-containing protein); A0A2T3AAP9 (Acyl-CoA N-acyltransferase); A0A2T3AD41 (N-acetyltransferase domain-containing protein); A0A2T3AHU6 (Acyl-CoA N-acyltransferase); A0A2T3AHV8 (RING-type domain-containing protein); A0A2T3AJG3 (Fermentation associated protein); A0A2T3AN97 (Uncharacterized protein)
N-terminal protein acetyltransferase complex, and H4 histone acetyltransferase activity: A0A2T2ZSD1 (Acyl-CoA N-acyltransferase); A0A2T2ZTF4 (Sm domain-containing protein); A0A2T2ZV96 (N-acetyltransferase 5); A0A2T3A043 (Uncharacterized protein); A0A2T3A0C6 (NMDA receptor-regulated protein 1-domain-containing protein); A0A2T3A0N9 (Uncharacterized protein); A0A2T3A126 (Acyl-CoA N-acyltransferase); A0A2T3A3R0 (Mak10 subunit, NatC N-terminal acetyltransferase-domain-containing pro); A0A2T3A740 (N-acetyltransferase B complex non catalytic subunit-domain-containing ); A0A2T3AA36 (N-acetyltransferase domain-containing protein); A0A2T3AAP9 (Acyl-CoA N-acyltransferase); A0A2T3AD41 (N-acetyltransferase domain-containing protein); A0A2T3AHU6 (Acyl-CoA N-acyltransferase)
N-terminal protein acetyltransferase complex, and H4 histone acetyltransferase activity: A0A2T2ZV96 (N-acetyltransferase 5); A0A2T3A043 (Uncharacterized protein); A0A2T3A0C6 (NMDA receptor-regulated protein 1-domain-containing protein); A0A2T3A740 (N-acetyltransferase B complex non catalytic subunit-domain-containing ); A0A2T3AA36 (N-acetyltransferase domain-containing protein); A0A2T3AAP9 (Acyl-CoA N-acyltransferase); A0A2T3AD41 (N-acetyltransferase domain-containing protein); A0A2T3AHU6 (Acyl-CoA N-acyltransferase)
Mixed, incl. Negative cofactor 2 complex, and Zinc finger, RING-type, eukaryotic: A0A2T2ZUY5 (Uncharacterized protein); A0A2T2ZWX9 (Histone-fold-containing protein); A0A2T2ZXN4 (Uncharacterized protein); A0A2T3A0Z4 (Histone-fold-containing protein); A0A2T3AHV8 (RING-type domain-containing protein); A0A2T3AJG3 (Fermentation associated protein); A0A2T3AN97 (Uncharacterized protein)
Mixed, incl. Chitin binding, and Dienelactone hydrolase: A0A2T2ZRU8 (DLH domain-containing protein); A0A2T2ZSA7 (Uncharacterized protein); A0A2T2ZT30 (Glycoside hydrolase superfamily); A0A2T2ZU27 (LysM domain-containing protein); A0A2T2ZU32 (BZIP domain-containing protein); A0A2T2ZUU9 (HIG1 domain-containing protein); A0A2T2ZUY7 (Necrosis inducing protein); A0A2T2ZUZ0 (Uncharacterized protein); A0A2T2ZV36 (Uncharacterized protein); A0A2T2ZV40 (Uncharacterized protein); A0A2T2ZV68 (Glycoside hydrolase superfamily); A0A2T2ZVA8 (Uncharacterized protein); A0A2T2ZVJ2 (Uncharacterized protein); A0A2T2ZW95 (Dienelactone hydrolase); A0A2T2ZXK8 (Dienelactone hydrolase family-domain-containing protein); A0A2T2ZY72 (ADP-ribosylglycohydrolase-domain-containing protein); A0A2T2ZYD9 (DLH domain-containing protein); A0A2T2ZYK9 (Glycoside hydrolase); A0A2T2ZYM1 (Uncharacterized protein); A0A2T2ZYT8 (Uncharacterized protein); A0A2T2ZZ31 (Dienelactone hydrolase family protein); A0A2T2ZZA9 (Alpha/Beta hydrolase protein); A0A2T2ZZV0 (Cytochrome oxidase complex assembly protein 1-domain-containing protei); A0A2T3A025 (Uncharacterized protein); A0A2T3A0C3 (Uncharacterized protein); A0A2T3A0D9 (Glycosyl hydrolases family 18-domain-containing protein); A0A2T3A0Q9 (Glycoside hydrolase family 18 protein); A0A2T3A1H2 (Ubiquinol-cytochrome C reductase hinge protein-domain-containing prote); A0A2T3A1V2 (Glycoside hydrolase family 18 protein); A0A2T3A1V8 (Endo-N-acetyl-beta-D-glucosaminidase); A0A2T3A2C7 (Coiled-coil_56 domain-containing protein); A0A2T3A2Y3 (Dienelactone hydrolase family protein); A0A2T3A333 (Purine nucleoside permease); A0A2T3A3S2 (JmjC domain-containing protein); A0A2T3A474 (Uncharacterized protein); A0A2T3A4Z7 (Uncharacterized protein); A0A2T3A8S7 (Glycoside hydrolase, family 18); A0A2T3A8Z1 (Putative endochitinase CHI2); A0A2T3A9K0 (AAA domain-containing protein); A0A2T3A9L4 (Uncharacterized protein); A0A2T3AAD4 (Glycoside hydrolase, catalytic core); A0A2T3AAG2 (Glycoside hydrolase superfamily); A0A2T3ABV3 (Dienelactone hydrolase); A0A2T3ACA5 (Dienelactone hydrolase); A0A2T3AD84 (Uncharacterized protein); A0A2T3AE65 (Zinc-finger of mitochondrial splicing suppressor 51-domain-containing ); A0A2T3AER7 (Dienelactone hydrolase family protein); A0A2T3AFR4 (Uncharacterized protein); A0A2T3AGB0 (Glycoside hydrolase family 18 protein); A0A2T3AH03 (ThEn42); A0A2T3AJ40 (BZIP domain-containing protein); A0A2T3AJH3 (Uncharacterized protein); A0A2T3AK62 (Hce2 domain-containing protein); A0A2T3ALG2 (Uncharacterized protein); A0A2T3AN23 (Uncharacterized protein); A0A2T3ANF9 (Ubiquinol-cytochrome-c reductase complex subunit-domain-containing pro); A0A2T3ANQ0 (Uncharacterized protein)
